Polypeptide chain elongation in Flavobacterium pallidum

Class: Protein biosynthesis. Proteins placed by automatic annotation (unreviewed entries).

Other members. Genes: efp (HYN49_11795, A0A2S1SJE1)
